Type III secretion system in Thermoleptolyngbya sichuanensis A183

Genome GCF_013177315.1 (Cyanobacteriota); 2 of 37 orthologous groups present.

- MltE, Lytic murein transglycosylase or regulatory protein (may contain LysM/invasin domain), includes type III secretion system proteins IagB/IpgF/YsaH (COG0741): HPC62_RS18290 (WP_205369449.1, 810 aa)
- SctG, Type III secretion system pilotin YscW/InvH/MxiM, SctG/YbaY family (COG3126): HPC62_RS20120 (WP_172358230.1, 179 aa), HPC62_RS23140 (WP_216655262.1, 415 aa)
Not found in this genome: FlgN (COG3418), LcrH (COG6021), LcrQ (COG6030), SctA (COG6009), SctB (COG6010), SctD (COG6011), SctE (COG5613), SctF (COG6012), SctI (COG6013), SctJ (COG4669), SctK (COG6014), SctL (COG1317), SctN (COG1157), SctO (COG6015), SctP (COG6016), SctQ (COG1886), SctR (COG4790), SctS (COG4794), SctT (COG4791), SctU (COG4792), SctV (COG4789), SctW (COG6017), SycN (COG6023), TyeA (COG6024), YlqH (COG2257), YopE (COG6025), YopH (COG5599), YopM (COG4886), YopP (COG6026), YopR (COG6028), YopT (COG6029), YscB (COG6020), YscE (COG6019), YscG (COG6018), YscX (COG6022)
